A KEGG organism pathway
Organism: Geobacillus icigianus (Prokaryotes > Bacteria > Bacilli > Geobacillus)
Derived from the reference map by orthology, which does not show that the pathway is active here.
Only part of this genome's gene assignments is listed here.

Reaction sequence 1 (genes listed for only part of it):
Step 1: GTP => Formamidopyrimidine nucleoside triphosphate. GTP + H2O <=> Formamidopyrimidine nucleoside triphosphate (R00428, EC 3.5.4.16). Catalysed by GTP cyclohydrolase IA: folE (ACPVTF_11425).
Step 2: Formamidopyrimidine nucleoside triphosphate => 2,5-Diaminopyrimidine nucleoside triphosphate. Formamidopyrimidine nucleoside triphosphate + H2O <=> 2,5-Diaminopyrimidine nucleoside triphosphate + Formate (R05046, EC 3.5.4.16). Catalysed by GTP cyclohydrolase IA: folE.
Step 3: 2,5-Diaminopyrimidine nucleoside triphosphate <=> 2,5-Diamino-6-(5'-triphosphoryl-3',4'-trihydroxy-2'-oxopentyl)-amino-4-oxopyrimidine (R05048, EC 3.5.4.16). Catalysed by GTP cyclohydrolase IA: folE.
Step 4: 2,5-Diamino-6-(5'-triphosphoryl-3',4'-trihydroxy-2'-oxopentyl)-amino-4-oxopyrimidine => 7,8-Dihydroneopterin 3'-triphosphate. 7,8-Dihydroneopterin 3'-triphosphate + H2O <=> 2,5-Diamino-6-(5'-triphosphoryl-3',4'-trihydroxy-2'-oxopentyl)-amino-4-oxopyrimidine (R04639, EC 3.5.4.16). Catalysed by GTP cyclohydrolase IA: folE.
Step 5: 7,8-Dihydroneopterin 3'-triphosphate => 6-Carboxy-5,6,7,8-tetrahydropterin. 7,8-Dihydroneopterin 3'-triphosphate + H2O <=> 6-Carboxy-5,6,7,8-tetrahydropterin + Acetaldehyde + Triphosphate (R09959, EC 4.1.2.50). Catalysed by 6-pyruvoyltetrahydropterin/6-carboxytetrahydropterin synthase: queD (ACPVTF_05705).
Step 6: 6-Carboxy-5,6,7,8-tetrahydropterin => 7-Carboxy-7-carbaguanine. 6-Carboxy-5,6,7,8-tetrahydropterin <=> 7-Carboxy-7-carbaguanine + Ammonia (R10002, EC 4.3.99.3). Catalysed by 7-carboxy-7-deazaguanine synthase: queE (ACPVTF_05710).
Step 7: 7-Carboxy-7-carbaguanine => 7-Cyano-7-carbaguanine. 2 ATP + Ammonia + 7-Carboxy-7-carbaguanine <=> 2 AMP + 2 Diphosphate + 7-Cyano-7-carbaguanine (R09978, EC 6.3.4.20). Catalysed by 7-cyano-7-deazaguanine synthase: queC (ACPVTF_05700).
Step 8: 7-Cyano-7-carbaguanine => 7-Aminomethyl-7-carbaguanine. Reaction R07605.

Further reactions:
- 7,8-Dihydroneopterin => 6-(Hydroxymethyl)-7,8-dihydropterin. 7,8-Dihydroneopterin <=> Glycolaldehyde + 6-(Hydroxymethyl)-7,8-dihydropterin (R03504, EC 4.1.2.25). Catalysed by 7,8-dihydroneopterin aldolase/epimerase/oxygenase: folB (ACPVTF_00410).
- 6-(Hydroxymethyl)-7,8-dihydropterin => 6-Hydroxymethyl-7,8-dihydropterin diphosphate. ATP + 6-(Hydroxymethyl)-7,8-dihydropterin <=> AMP + 6-Hydroxymethyl-7,8-dihydropterin diphosphate (R03503, EC 2.7.6.3). Catalysed by 2-amino-4-hydroxy-6-hydroxymethyldihydropteridine diphosphokinase: folK (ACPVTF_00415).
- 6-(Hydroxymethyl)-7,8-dihydropterin => Dihydropteroate. 6-(Hydroxymethyl)-7,8-dihydropterin + 4-Aminobenzoate <=> Dihydropteroate + H2O (R03066, EC 2.5.1.15). Catalysed by dihydropteroate synthase: folP (ACPVTF_00405).
- 6-Hydroxymethyl-7,8-dihydropterin diphosphate => Dihydropteroate. 6-Hydroxymethyl-7,8-dihydropterin diphosphate + 4-Aminobenzoate <=> Diphosphate + Dihydropteroate (R03067, EC 2.5.1.15). Catalysed by dihydropteroate synthase: folP.
- 7,8-Dihydroneopterin 3'-triphosphate => 6-Pyruvoyltetrahydropterin. 7,8-Dihydroneopterin 3'-triphosphate <=> 6-Pyruvoyltetrahydropterin + Triphosphate (R04286, EC 4.2.3.12). Catalysed by 6-pyruvoyltetrahydropterin/6-carboxytetrahydropterin synthase: queD.
- GTP => (8S)-3',8-Cyclo-7,8-dihydroguanosine 5'-triphosphate. GTP + S-Adenosyl-L-methionine + Reduced acceptor <=> (8S)-3',8-Cyclo-7,8-dihydroguanosine 5'-triphosphate + 5'-Deoxyadenosine + L-Methionine + Acceptor (R09394, EC 4.1.99.22). Catalysed by GTP 3',8-cyclase: moaA (ACPVTF_04700).
- (8S)-3',8-Cyclo-7,8-dihydroguanosine 5'-triphosphate => Precursor Z. (8S)-3',8-Cyclo-7,8-dihydroguanosine 5'-triphosphate + H2O <=> Precursor Z + Diphosphate (R11372, EC 4.6.1.17). Catalysed by cyclic pyranopterin monophosphate synthase: moaC (ACPVTF_01370).
- 7,8-Dihydroneopterin => 7,8-Dihydroxanthopterin. 7,8-Dihydroneopterin + Oxygen <=> 7,8-Dihydroxanthopterin + Formate + Glycolaldehyde (R11037, EC 1.13.11.81). Catalysed by 7,8-dihydroneopterin aldolase/epimerase/oxygenase: folB.
- 7,8-Dihydroneopterin <=> 7,8-Dihydromonapterin (R11073, EC 5.1.99.8). Catalysed by 7,8-dihydroneopterin aldolase/epimerase/oxygenase: folB.
- Molybdoenzyme molybdenum cofactor => Cytidylyl molybdenum cofactor. Molybdoenzyme molybdenum cofactor + CTP <=> Cytidylyl molybdenum cofactor + Diphosphate (R11582, EC 2.7.7.76). Catalysed by molybdenum cofactor cytidylyltransferase: pucB (ACPVTF_02480).
- Chorismate => 4-Amino-4-deoxychorismate. Chorismate + 2 L-Glutamine + H2O <=> 4-Amino-4-deoxychorismate + 2 L-Glutamate + Ammonia (R12939, EC 2.6.1.123). Catalysed by 4-amino-4-deoxychorismate synthase (2-amino-4-deoxychorismate-forming) component II: pabA (ACPVTF_00395).

The pathway described above: Folate biosynthesis - Geobacillus icigianus
KEGG pathway gic00790
Class: Metabolism > Metabolism of cofactors and vitamins
